Organism: Sphagnum fallax
Source: SfallaxCyc enzyme list, placed on PMN pathways by enzyme name (computationally predicted pathway/genome database)

Steps:
1. fumarate + H2O <=> (S)-malate (EC 4.2.1.2)
   enzyme: fumarase C, encoded by Sphfalx15G017000
   follows step 9
2. (S)-malate + NAD+ <=> oxaloacetate + NADH + H+ (EC 1.1.1.37)
   enzyme: malate dehydrogenase, encoded by Sphfalx05G079200, Sphfalx05G100000, Sphfalx01G055200, Sphfalx13G082300, Sphfalx01G072800, Sphfalx07G031300, Sphfalx07G031400, Sphfalx07G041200, Sphfalx16G080600, Sphfalx02G097700, Sphfalx08G141700, Sphfalx09G029900, Sphfalx03G097900, Sphfalx12G013100, Sphfalx12G028300, Sphfalx06G014500
3. acetyl-CoA + H2O + oxaloacetate => citrate + coenzyme A + H+ (EC 2.3.3.3, 2.3.3.16, 2.3.3.1)
   enzyme: citrate synthase, encoded by Sphfalx13G053600, Sphfalx01G132100, Sphfalx07G118400, Sphfalx02G023900, Sphfalx08G070400
4. citrate <=> cis-aconitate + H2O (EC 4.2.1.3)
   enzyme: aconitase, encoded by Sphfalx05G089800, Sphfalx02G009300, Sphfalx08G008200
5. cis-aconitate + H2O <=> D-threo-isocitrate (EC 4.2.1.3)
   enzyme: aconitase, encoded by Sphfalx05G089800, Sphfalx02G009300, Sphfalx08G008200
6. NAD+ + D-threo-isocitrate => 2-oxoglutarate + NADH + CO2 (EC 1.1.1.286, 1.1.1.41)
   enzyme: isocitrate dehydrogenase, encoded by Sphfalx06G049600, Sphfalx16G006200, Sphfalx03G072700, Sphfalx17G021200, Sphfalx11G100500, Sphfalx11G115500, Sphfalx19G018100, Sphfalx12G039300
7. 2-oxoglutarate + coenzyme A + NAD+ => succinyl-CoA + CO2 + NADH (EC 1.2.1.105)
   no enzyme is linked to this step in the database
8. succinyl-CoA + ADP + phosphate <=> succinate + coenzyme A + ATP (EC 6.2.1.5)
   enzyme: succinyl-CoA synthetase, encoded by Sphfalx15G083900, Sphfalx02G032600, Sphfalx10G027300, Sphfalx03G104600
9. an electron-transfer quinone + succinate [in] <=> an electron-transfer quinol + fumarate [in] (EC 1.3.5.1; location: inner membrane (sensu Gram-negative Bacteria))
   enzyme: succinate dehydrogenase, encoded by Sphfalx01G013600, Sphfalx16G001200, Sphfalx16G085100, Sphfalx02G042600, Sphfalx02G134800, Sphfalx10G027500, Sphfalx17G080300, Sphfalx04G080800, Sphfalx11G077700, Sphfalx19G066900

Genes (47): Sphfalx15G017000, Sphfalx05G079200, Sphfalx05G100000, Sphfalx01G055200, Sphfalx13G082300, Sphfalx01G072800, Sphfalx07G031300, Sphfalx07G031400, Sphfalx07G041200, Sphfalx16G080600, Sphfalx02G097700, Sphfalx08G141700, Sphfalx09G029900, Sphfalx03G097900, Sphfalx12G013100, Sphfalx12G028300, Sphfalx06G014500, Sphfalx13G053600, Sphfalx01G132100, Sphfalx07G118400, Sphfalx02G023900, Sphfalx08G070400, Sphfalx05G089800, Sphfalx02G009300, Sphfalx08G008200, Sphfalx06G049600, Sphfalx16G006200, Sphfalx03G072700, Sphfalx17G021200, Sphfalx11G100500, Sphfalx11G115500, Sphfalx19G018100, Sphfalx12G039300, Sphfalx15G083900, Sphfalx02G032600, Sphfalx10G027300, Sphfalx03G104600, Sphfalx01G013600, Sphfalx16G001200, Sphfalx16G085100, Sphfalx02G042600, Sphfalx02G134800, Sphfalx10G027500, Sphfalx17G080300, Sphfalx04G080800, Sphfalx11G077700, Sphfalx19G066900

Pathway name: TCA cycle II (plants and fungi)

Identifier: PWY-5690
Synonyms: TCA cycle -- aerobic respiration; tricarboxylic acid cycle; citric acid cycle; Szent-Gyorgyi-Krebs cycle; Krebs cycle
Pathway class: TCA cycle
Part of: superpathway of cytosolic glycolysis (plants), pyruvate dehydrogenase and TCA cycle
Evidence in the reference record: computational

Summary (from the reference record of this pathway):
One of the main differences between the eukaryotic TCA cycle (described in this pathway) and the prokaryotic TCA cycle I (prokaryotic) is that the later contains an alternative route between (S)-malate and oxaloacetate, catalyzed by the enzyme malate:quinone oxidoreductase (EC 1.1.99.16). That enzyme is found in some bacteria, but is absence from most eukaryotes, in which the reaction is catalyzed only by the mitochondrial malate dehydrogenase (EC 1.1.1.37). Another difference concerns the enzyme isocitrate dehydrogenase. Prokaryotes possess only an isocitrate dehydrogenase (NADP-dependent) form, which supports both respiration via the TCA cycle and glutamate biosynthesis for anabolic reactions. Eukaryotes, on the other hand, have two types of the enzyme - NADP-dependent forms (EC 1.1.1.42) and NAD-dependent forms (EC 1.1.1.41). It has been shown that the NADP-dependent enzymes are involved primarily in glutamate biosynthesis, while the NAD-dependent enzymes are involved in respiration [PMID 2198251].
